Carbapenem biosynthesis - Acidipropionibacterium virtanenii
KEGG pathway acij00332
Organism: Acidipropionibacterium virtanenii (Prokaryotes > Bacteria > Actinomycetota > Acidipropionibacterium)
Genes are placed on KEGG's reference pathway by orthology. The organism may not use every step.
Class: Metabolism > Biosynthesis of other secondary metabolites

[Reactions]
  L-Glutamate => L-Glutamyl 5-phosphate. ATP + L-Glutamate <=> ADP + L-Glutamyl 5-phosphate (R00239, EC 2.7.2.11). Catalysed by glutamate 5-kinase: proB (JS278_01993).
  L-Glutamyl 5-phosphate => L-Glutamate 5-semialdehyde. L-Glutamate 5-semialdehyde + Orthophosphate + NADP+ <=> L-Glutamyl 5-phosphate + NADPH + H+ (R03313, EC 1.2.1.41). Catalysed by glutamate-5-semialdehyde dehydrogenase: proA (JS278_01992).
